Organism: Mus musculus (translated from human by orthology)
Evidence: text mining, prediction, high-throughput screens or automatic expansion of pathway diagrams; not curated as such by hand

Text-mined or predicted regulation:
Transcription factors without a cited paper, each regulates transcription of [this gene product]: Ctcf, Ets1, Fos, Tfap2c [PAZAR, DoRothEA confidence D]; Ebf1, Spi1 [ENCODE-proximal]; Egr1 [JASPAR, PAZAR, DoRothEA confidence C]; Pcgf2, Rara [ReMap, DoRothEA confidence D]; Stat1 [ARACNe-GTEx, PAZAR, DoRothEA confidence D]; Thap1 [ARACNe-GTEx, ReMap, DoRothEA confidence C]

Target: Lysmd2
Identifier: G3X915